# glysoja_041166 targets

Organism: Glycine soja
Source: PlantRegMap
Method: promoter motif matches that lie in conserved elements or pass the FunTFBS conservation filter

Targets with a functional binding site (FunTFBS) (54):
glysoja_003690, glysoja_001749, glysoja_028559, glysoja_020960, glysoja_004138, glysoja_024653, glysoja_020706, glysoja_000430, glysoja_020504, glysoja_010510, glysoja_031163, glysoja_027214, glysoja_025645, glysoja_006136, glysoja_043217, glysoja_000806, glysoja_048226, glysoja_033781, glysoja_040589, glysoja_043171, glysoja_019018, glysoja_027674, glysoja_030110, glysoja_044568, glysoja_013256,
glysoja_034078, glysoja_010715, glysoja_003820, glysoja_049659, glysoja_039733, glysoja_018317, glysoja_033919, glysoja_036336, glysoja_045142, glysoja_032266, glysoja_030087, glysoja_031619, glysoja_049393, glysoja_035683, glysoja_019571, glysoja_014099, glysoja_003210, glysoja_004046, glysoja_047230, glysoja_020804, glysoja_037442, glysoja_009058, glysoja_045324, glysoja_047634, glysoja_010006,
glysoja_000249, glysoja_007918, glysoja_033716, glysoja_037811

Targets with a motif in a conserved element (141):
glysoja_000325, glysoja_000933, glysoja_001232, glysoja_001370, glysoja_002017, glysoja_002119, glysoja_002646, glysoja_002940, glysoja_003014, glysoja_003160, glysoja_003744, glysoja_003896, glysoja_004320, glysoja_004997, glysoja_005036, glysoja_005281, glysoja_005515, glysoja_005844, glysoja_005889, glysoja_006345, glysoja_007390, glysoja_008021, glysoja_008233, glysoja_008716, glysoja_008796,
glysoja_008807, glysoja_009125, glysoja_009417, glysoja_009758, glysoja_010076, glysoja_010431, glysoja_010630, glysoja_010687, glysoja_010910, glysoja_011190, glysoja_011886, glysoja_012142, glysoja_012338, glysoja_012453, glysoja_012784, glysoja_012785, glysoja_014047, glysoja_014101, glysoja_014108, glysoja_014425, glysoja_015109, glysoja_015142, glysoja_015168, glysoja_016106, glysoja_016354,
glysoja_016391, glysoja_016418, glysoja_016734, glysoja_016876, glysoja_017062, glysoja_017485, glysoja_017771, glysoja_018211, glysoja_018343, glysoja_018605, glysoja_019616, glysoja_019998, glysoja_020212, glysoja_020330, glysoja_020611, glysoja_020874, glysoja_021105, glysoja_021945, glysoja_022377, glysoja_022482, glysoja_022827, glysoja_022922, glysoja_023540, glysoja_023541, glysoja_023946,
glysoja_024190, glysoja_024992, glysoja_025281, glysoja_025291, glysoja_025336, glysoja_025410, glysoja_026268, glysoja_026436, glysoja_026822, glysoja_027044, glysoja_027237, glysoja_027300, glysoja_028627, glysoja_028640, glysoja_029056, glysoja_029060, glysoja_029191, glysoja_029656, glysoja_030346, glysoja_030861, glysoja_030883, glysoja_032309, glysoja_033121, glysoja_033423, glysoja_033497,
glysoja_033536, glysoja_034437, glysoja_034486, glysoja_034722, glysoja_035067, glysoja_035160, glysoja_035690, glysoja_035732, glysoja_035829, glysoja_036007, glysoja_036958, glysoja_037374, glysoja_037747, glysoja_038425, glysoja_038435, glysoja_038820, glysoja_038842, glysoja_039596, glysoja_039641, glysoja_039816, glysoja_040142, glysoja_040298, glysoja_040304, glysoja_040805, glysoja_041245,
glysoja_041624, glysoja_041919, glysoja_041940, glysoja_042307, glysoja_042798, glysoja_043591, glysoja_044211, glysoja_044474, glysoja_045536, glysoja_045601, glysoja_046741, glysoja_046742, glysoja_048625, glysoja_049562, glysoja_049650, glysoja_050174
